Organism: Desulfobaculum bizertense DSM 18034. Proteins placed by automatic annotation (unreviewed entries).

Member: phosphate propanoyltransferase (EC 2.3.1.222). Genes: SAMN02745702_01615 (A0A1T4W4D7)
  propanoyl-CoA + phosphate = propanoyl phosphate + CoA [RHEA:28046]

Pathway: 1,2-propanediol degradation (polyol metabolism) in Desulfobaculum bizertense DSM 18034.
